# Pyruvate metabolism - Bacteroides zhangwenhongii
KEGG pathway bza00620
Organism: Bacteroides zhangwenhongii (Prokaryotes > Bacteria > Bacteroidota > Bacteroides)
Derived from the reference map by orthology, which does not show that the pathway is active here.
Only part of this genome's gene assignments is listed here.
Class: Metabolism > Carbohydrate metabolism

[Pyruvate oxidation, pyruvate => acetyl-CoA (module M00307, complete in this genome)]
(1) Pyruvate + Thiamin diphosphate => 2-(alpha-Hydroxyethyl)thiamine diphosphate. Reaction R00014.
(2) 2-(alpha-Hydroxyethyl)thiamine diphosphate + Enzyme N6-(lipoyl)lysine => [Dihydrolipoyllysine-residue acetyltransferase] S-acetyldihydrolipoyllysine + Thiamin diphosphate. Reaction R03270.
(3) [Dihydrolipoyllysine-residue acetyltransferase] S-acetyldihydrolipoyllysine <=> Acetyl-CoA + Enzyme N6-(dihydrolipoyl)lysine. Reaction R02569.
  Alternative to steps 1-3: Pyruvate => Acetyl-CoA. Pyruvate + CoA + NAD+ <=> Acetyl-CoA + CO2 + NADH + H+ (R00209, EC 1.2.1.104). Catalysed by dihydrolipoyl dehydrogenase: lpdA (ACNOHN_04365), lpdA (ACNOHN_20915). Alternatively: 2 Reduced ferredoxin + Acetyl-CoA + CO2 + 2 H+ <=> 2 Oxidized ferredoxin + Pyruvate + CoA (R01196, EC 1.2.7.1). Catalysed by pyruvate-ferredoxin/flavodoxin oxidoreductase: nifJ (ACNOHN_22235). Alternatively: Pyruvate + CoA + Oxidized flavodoxin <=> Acetyl-CoA + CO2 + Reduced flavodoxin (R10866, EC 1.2.8.1). Catalysed by pyruvate-ferredoxin/flavodoxin oxidoreductase: nifJ.
(4) Enzyme N6-(dihydrolipoyl)lysine <=> Enzyme N6-(lipoyl)lysine. Enzyme N6-(dihydrolipoyl)lysine + NAD+ <=> Enzyme N6-(lipoyl)lysine + NADH + H+ (R07618, EC 1.8.1.4). Catalysed by dihydrolipoyl dehydrogenase: lpdA.

[Further reactions]
  Pyruvate <=> Phosphoenolpyruvate. ATP + Pyruvate + Orthophosphate <=> AMP + Phosphoenolpyruvate + Diphosphate (R00206, EC 2.7.9.1). Catalysed by pyruvate, orthophosphate dikinase: ppdK (ACNOHN_15800).
  Acetyl-CoA <=> Acetyl phosphate. Acetyl-CoA + Orthophosphate <=> CoA + Acetyl phosphate (R00230, EC 2.3.1.8). Catalysed by phosphate acetyltransferase: pta (ACNOHN_02160).
  Oxaloacetate <=> (S)-Malate. (S)-Malate + NAD+ <=> Oxaloacetate + NADH + H+ (R00342, EC 1.1.1.37). Catalysed by malate dehydrogenase: ACNOHN_07710.
  Phosphoenolpyruvate => Pyruvate. ATP + Pyruvate <=> ADP + Phosphoenolpyruvate (R00200, EC 2.7.1.40). Catalysed by pyruvate kinase: pyk (ACNOHN_06450).
  Acetyl-CoA + Formate <=> Pyruvate. Acetyl-CoA + Formate <=> CoA + Pyruvate (R00212, EC 2.3.1.54). Catalysed by formate C-acetyltransferase: pflB (ACNOHN_20650).
  Acetyl-CoA => Malonyl-CoA. ATP + Acetyl-CoA + HCO3- <=> ADP + Orthophosphate + Malonyl-CoA (R00742, EC 6.4.1.2). Catalysed by acetyl-CoA carboxylase, biotin carboxylase subunit: accC (ACNOHN_23245).
  Oxaloacetate <=> Phosphoenolpyruvate. ATP + Oxaloacetate <=> ADP + Phosphoenolpyruvate + CO2 (R00341, EC 4.1.1.49). Catalysed by phosphoenolpyruvate carboxykinase (ATP): pckA (ACNOHN_06905).
  Phosphoenolpyruvate => Pyruvate. Nucleoside triphosphate + Pyruvate <=> NDP + Phosphoenolpyruvate (R02320, EC 2.7.1.40). Catalysed by pyruvate kinase: pyk.
  Oxaloacetate => Pyruvate. Oxaloacetate + 2 Sodium cation <=> Pyruvate + CO2 + 2 Sodium cation (R12212, EC 7.2.4.2). Catalysed by carboxybiotin decarboxylase: ACNOHN_21800.

[Modules complete in this genome]
  Phosphate acetyltransferase-acetate kinase pathway, acetyl-CoA => acetate (M00579)
  Pyruvate oxidation, pyruvate => acetyl-CoA (M00307)
